D-ribose degradation in Trichoderma atroviride IMI 206040

Class: Carbohydrate metabolism. Proteins placed by automatic annotation (unreviewed entries).

Sub-pathway: D-ribose 5-phosphate from beta-D-ribopyranose
Step 2 of 2: ribokinase (EC 2.7.1.15). Genes: TRIATDRAFT_301054 (G9P0E0)
  D-ribose + ATP = D-ribose 5-phosphate + ADP + H(+) [RHEA:13697]
